CTP biosynthesis via de novo pathway in Spirosoma fluviale

Class: Pyrimidine metabolism. Proteins placed by automatic annotation (unreviewed entries).

Sub-pathway: UDP from UMP (UMPK route)
Step 1 of 1: UMP kinase (EC 2.7.4.22). Genes: pyrH (SAMN06269250_2254, A0A286FI65)
  UMP + ATP = UDP + ADP [RHEA:24400]

Sub-pathway: CTP from UDP
Step 2 of 2: CTP synthase (glutamine hydrolyzing) (EC 6.3.4.2). Genes: pyrG (SAMN06269250_1987, A0A286FFJ5)
  UTP + L-glutamine + ATP + H2O = CTP + L-glutamate + ADP + phosphate + 2 H(+) [RHEA:26426]
  UTP + NH4(+) + ATP = CTP + ADP + phosphate + 2 H(+) [RHEA:16597]
  L-glutamine + H2O = L-glutamate + NH4(+) [RHEA:15889]
